Clusters of the STRING functional association network
Organism: Methanothrix harundinacea 6Ac
Each line gives the genes, then the name.

MHAR_RS00995, leuD, MHAR_RS01940, ilvD, pepD, MHAR_RS03595, MHAR_RS03835, acs, acsA, ppsA, MHAR_RS12400, MHAR_RS04460, cimA, MHAR_RS05235, ilvN, ilvC, MHAR_RS05545, MHAR_RS06630, MHAR_RS06825, MHAR_RS06920, MHAR_RS07045, MHAR_RS07050, MHAR_RS07095, ilvE, MHAR_RS07710, MHAR_RS07715, leuC, MHAR_RS07815, MHAR_RS07820, MHAR_RS08395, MHAR_RS09195, pyrI, MHAR_RS09385, MHAR_RS09395, MHAR_RS09515, MHAR_RS09860, MHAR_RS11280, porA, MHAR_RS11290, MHAR_RS11295, leuC-2, oadA, fabH, MHAR_RS12175, hacB -> Pyruvate metabolism, and 2-Oxocarboxylic acid metabolism
MHAR_RS00995, leuD, MHAR_RS01940, ilvD, MHAR_RS03835, acs, acsA, ppsA, MHAR_RS12400, MHAR_RS04460, cimA, MHAR_RS05235, ilvN, ilvC, MHAR_RS05545, MHAR_RS06630, MHAR_RS06825, MHAR_RS06920, MHAR_RS07045, MHAR_RS07050, ilvE, MHAR_RS07710, MHAR_RS07715, leuC, MHAR_RS07815, MHAR_RS07820, MHAR_RS09195, MHAR_RS09385, MHAR_RS09395, MHAR_RS09860, MHAR_RS11280, porA, MHAR_RS11290, MHAR_RS11295, leuC-2, oadA, fabH, MHAR_RS12175, hacB -> Pyruvate metabolism, and Branched-chain amino acid metabolic process
MHAR_RS00995, MHAR_RS03835, acs, acsA, ppsA, MHAR_RS12400, MHAR_RS04460, MHAR_RS05545, MHAR_RS06630, MHAR_RS06825, MHAR_RS06920, MHAR_RS07045, MHAR_RS07050, MHAR_RS07710, MHAR_RS07715, MHAR_RS07815, MHAR_RS07820, MHAR_RS09385, MHAR_RS09395, MHAR_RS11280, porA, MHAR_RS11290, MHAR_RS11295, oadA, fabH -> Citrate cycle (TCA cycle), and acetate-CoA ligase activity
acs, acsA, ppsA, MHAR_RS04460, MHAR_RS05545, MHAR_RS06630, MHAR_RS07045, MHAR_RS07050, MHAR_RS11280, porA, MHAR_RS11290, MHAR_RS11295, oadA, fabH -> Pyruvate metabolism
MHAR_RS07045, MHAR_RS07050, MHAR_RS11280, porA, MHAR_RS11290, MHAR_RS11295 -> acetyl-CoA biosynthetic process from pyruvate, and Pyruvate ferredoxin/flavodoxin oxidoreductase
acs, acsA, MHAR_RS05545, MHAR_RS06630 -> acetate-CoA ligase activity
MHAR_RS00995, MHAR_RS03835, MHAR_RS12400, MHAR_RS06825, MHAR_RS06920, MHAR_RS07710, MHAR_RS07715, MHAR_RS07815, MHAR_RS07820, MHAR_RS09385, MHAR_RS09395 -> Tricarboxylic acid cycle, and Citrate cycle (TCA cycle)
MHAR_RS03835, MHAR_RS06825, MHAR_RS07815, MHAR_RS07820, MHAR_RS09385 -> Tricarboxylic acid cycle
leuD, MHAR_RS01940, ilvD, cimA, MHAR_RS05235, ilvN, ilvC, ilvE, leuC, MHAR_RS09195, MHAR_RS09860, leuC-2, MHAR_RS12175, hacB -> Branched-chain amino acid metabolic process, and Hydrolyase LeuD/HacB/DmdB
leuD, MHAR_RS01940, cimA, MHAR_RS05235, ilvN, ilvC, leuC-2 -> C5-Branched dibasic acid metabolism, and Isocitrate/isopropylmalate dehydrogenase, conserved site
MHAR_RS03595, MHAR_RS07095, MHAR_RS08395, pyrI, MHAR_RS09515 -> Novobiocin biosynthesis, and Asparagine synthase
lysA, hisC, argD, carB, hisI, MHAR_RS01530, hisB, hisA, aroC, MHAR_RS02260, MHAR_RS02995, aroB, aroD, aroA, hisG, asd, MHAR_RS05735, trpD, ilvA, hisD, MHAR_RS07640, MHAR_RS08290, aroE, argC, argJ, argH, serB, MHAR_RS08940, dapF, MHAR_RS09650, dapB, dapA, hisF, hisH, trpA, trpB, MHAR_RS10090, MHAR_RS10085, trpE, trpF, argG, pheA, MHAR_RS10460, trpB-2, argB, hisF-2, argF -> Cellular amino acid biosynthetic process
hisC, hisI, hisB, hisA, aroC, MHAR_RS02995, aroB, aroD, aroA, hisG, trpD, ilvA, hisD, MHAR_RS08290, aroE, serB, hisF, hisH, trpA, trpB, MHAR_RS10090, MHAR_RS10085, trpE, trpF, pheA, MHAR_RS10460, trpB-2, hisF-2 -> Phenylalanine, tyrosine and tryptophan biosynthesis, and Histidine metabolism
hisC, hisI, hisB, hisA, MHAR_RS02995, hisG, trpD, ilvA, hisD, serB, hisF, hisH, trpA, trpB, MHAR_RS10090, MHAR_RS10085, trpE, trpF, trpB-2, hisF-2 -> Histidine metabolism, and Amine metabolic process
trpD, ilvA, serB, trpA, trpB, MHAR_RS10090, MHAR_RS10085, trpE, trpF, trpB-2 -> Amine metabolic process, and ACT domain
trpA, trpB, MHAR_RS10090, MHAR_RS10085, trpF, trpD -> Amine metabolic process
hisC, hisI, hisB, hisA, MHAR_RS02995, hisG, hisD, hisF, hisH, hisF-2 -> Histidine metabolism
hisI, hisA, hisG, hisD, hisF -> Histidine metabolism
aroC, aroA, MHAR_RS08290, aroE, pheA, MHAR_RS10460 -> Chorismate metabolic process, and Aromatic amino acid family biosynthetic process, prephenate pathway
lysA, argD, carB, MHAR_RS01530, MHAR_RS02260, asd, MHAR_RS05735, MHAR_RS07640, argC, argJ, argH, MHAR_RS08940, dapF, MHAR_RS09650, dapB, dapA, argG, argB, argF -> Lysine biosynthesis, and Arginine biosynthesis
lysA, MHAR_RS01530, MHAR_RS02260, asd, MHAR_RS05735, MHAR_RS07640, MHAR_RS08940, dapF, MHAR_RS09650, dapB, dapA -> Lysine biosynthesis
MHAR_RS01530, asd, MHAR_RS05735, MHAR_RS07640, dapB, dapA -> Monobactam biosynthesis, and Threonine metabolic process
lysA, MHAR_RS02260, MHAR_RS08940, dapF, MHAR_RS09650 -> Lysine biosynthetic process
argD, argC, argJ, argH, argG, argB -> Arginine biosynthesis
MHAR_RS03540, MHAR_RS03545, gltA, MHAR_RS03765, MHAR_RS03770, glnA, MHAR_RS08340, MHAR_RS08520, MHAR_RS12590, MHAR_RS09915, MHAR_RS09920, MHAR_RS09950, MHAR_RS09955, MHAR_RS09960 -> Mixed, incl. Nitrogen metabolism, and Ammonia transport
MHAR_RS03540, gltA, MHAR_RS12590, MHAR_RS09915, MHAR_RS09920 -> Glutamate synthase domain, and Glutamine amidotransferase domain
MHAR_RS03765, MHAR_RS03770, MHAR_RS08340, MHAR_RS09950, MHAR_RS09955 -> Ammonia transport, and Regulation of nitrogen utilization
MHAR_RS00040, MHAR_RS00055, prs, dut, pyrG, MHAR_RS00600, pyrE, nrdD, MHAR_RS00850, tmk, thyA, carA, adk, pyrH, MHAR_RS01510, purM, guaAA, guaAB, MHAR_RS01830, MHAR_RS01835, MHAR_RS01840, MHAR_RS01845, MHAR_RS01850, MHAR_RS01855, MHAR_RS01860, purN, MHAR_RS02040, MHAR_RS02810, purC, MHAR_RS04680, MHAR_RS05120, hpt, MHAR_RS05960, folD, glyA, purB, MHAR_RS06450, MHAR_RS07400, pyrD, purD, purL, purQ, MHAR_RS08050, carB, surE, pyrB, ndk, purF, pyrC, purE, MHAR_RS10795, pyrF, purA, MHAR_RS11725 -> Nucleoside monophosphate metabolic process, and CBS domain
MHAR_RS00040, MHAR_RS00055, dut, pyrG, MHAR_RS00600, pyrE, nrdD, MHAR_RS00850, tmk, thyA, carA, adk, pyrH, MHAR_RS01510, purM, guaAA, guaAB, purN, MHAR_RS02040, purC, MHAR_RS04680, MHAR_RS05120, hpt, MHAR_RS05960, folD, glyA, purB, MHAR_RS06450, MHAR_RS07400, pyrD, purD, purL, purQ, MHAR_RS08050, carB, surE, pyrB, ndk, purF, pyrC, purE, pyrF, purA, MHAR_RS11725 -> Nucleoside monophosphate metabolic process, and Pyrimidine metabolism
MHAR_RS00040, pyrE, carA, purM, purN, purC, MHAR_RS05120, MHAR_RS05960, folD, glyA, MHAR_RS07400, pyrD, purD, purL, purQ, MHAR_RS08050, carB, pyrB, purF, pyrC, purE, pyrF, MHAR_RS11725 -> Ribonucleoside monophosphate biosynthetic process
MHAR_RS00040, purM, purN, purC, folD, glyA, purD, purL, purQ, MHAR_RS08050, purF, purE -> De novo IMP biosynthetic process
MHAR_RS00040, purM, purN, purD, purQ, purF -> De novo IMP biosynthetic process
pyrE, carA, pyrD, carB, pyrB, pyrC, pyrF -> De novo UMP biosynthetic process
MHAR_RS00055, dut, pyrG, MHAR_RS00600, nrdD, MHAR_RS00850, tmk, thyA, adk, pyrH, MHAR_RS01510, guaAA, guaAB, MHAR_RS02040, MHAR_RS04680, hpt, purB, MHAR_RS06450, surE, ndk, purA -> Pyrimidine metabolism, and AMP biosynthetic process
dut, MHAR_RS00600, MHAR_RS00850, tmk, thyA, pyrH, guaAA, guaAB, MHAR_RS04680, hpt, purB, MHAR_RS06450, surE, purA -> Pyrimidine metabolism, and GMP biosynthesis
guaAA, guaAB, hpt, purB, MHAR_RS06450, purA -> GMP biosynthesis, and De novo AMP biosynthetic process
MHAR_RS00055, pyrG, nrdD, adk, ndk -> CTP metabolic process, and Adenylate kinase activity
MHAR_RS01835, MHAR_RS01840, MHAR_RS01845, MHAR_RS01850, MHAR_RS01855, MHAR_RS01860 -> CBS domain
rps27e, rpl44e, MHAR_RS00750, map, fusA, rps10, rpl30e, MHAR_RS01985, rps7, rpl15, rpl30, rps5, rpl18, rpl19e, MHAR_RS02375, rpl6, rps8, rps14, rpl5, rps4e, rpl24, rpl14, rps17, rpl29, rps3, rpl22, rps19p, MHAR_RS02445, MHAR_RS02450, rpl4, rpl3, rps6e, eif5a, rps11, MHAR_RS04185, rps13, rpl21e, rpl18e, rpl13, rps9, rps2, proS, MHAR_RS05730, MHAR_RS06060, rpl11, rpl1, rpl10, rpl12, rps3ae, rps19e, rpl39e, rpl31e, rpl18a, rps17e, rps24e, rpl24e, rps28e, rpl37e, rpl37ae, rpl15e -> Ribosome
MHAR_RS00180, MHAR_RS02735, MHAR_RS05150, MHAR_RS05155, MHAR_RS05160, MHAR_RS05165, ribH -> Riboflavin metabolism, and Amidohydrolase family
